Pathway: Aminobenzoate degradation - Rhodothermaceae bacterium RA
KEGG pathway rbar00627
Organism: Rhodothermaceae bacterium RA (Prokaryotes > Bacteria > Rhodothermota > unclassified Rhodothermaceae)
The steps and any description are KEGG's general ones. This genome's genes are matched to them by orthology.
Class: Metabolism > Xenobiotics biodegradation and metabolism

[Reactions]
* Benzoyl phosphate => Benzoate. Benzoyl phosphate + H2O <=> Benzoate + Orthophosphate (R01421, EC 3.6.1.7). Catalysed by acylphosphatase: AWN76_007615.
* Benzamide => Benzoate. Benzamide + H2O <=> Benzoate + Ammonia (R05590, EC 3.5.1.4). Catalysed by amidase: AWN76_004730, AWN76_008430.
